MapMan bin: RNA processing > pre-RNA splicing > U2-type-intron-specific major spliceosome > U1 small nuclear ribonucleoprotein particle (snRNP) > accessory protein activities > pre-mRNA-processing protein (PRP40C)
Species: Oryza sativa Japonica Group
Database: MapMan bin assignment (MapMan store resource 541)
Identifier: 16.1.1.1.5.5
Parent bin: RNA processing > pre-RNA splicing > U2-type-intron-specific major spliceosome > U1 small nuclear ribonucleoprotein particle (snRNP) > accessory protein activities

Genes assigned to this bin (1):
- LOC4348939 (pre-mRNA-processing protein 40C)
